Organism: Halarcobacter mediterraneus. Proteins placed by automatic annotation (unreviewed entries).

Sub-pathway: deamido-NAD(+) from nicotinate D-ribonucleotide
Step 1 of 1: nicotinate-nucleotide adenylyltransferase (EC 2.7.7.18). Genes: nadD (CP965_06330, A0A4Q1AVE9)
  nicotinate beta-D-ribonucleotide + ATP + H(+) = deamido-NAD(+) + diphosphate [RHEA:22860]

Sub-pathway: NAD(+) from deamido-NAD(+) (ammonia route)
Step 1 of 1: NAD(+) synthase (EC 6.3.1.5). Genes: nadE (CP965_02825, A0A4Q1B707)
  deamido-NAD(+) + NH4(+) + ATP = AMP + diphosphate + NAD(+) + H(+) [RHEA:21188]

Sub-pathway: iminoaspartate from L-aspartate (oxidase route)
Step 1 of 1: L-aspartate oxidase (EC 1.4.3.16). Genes: nadB (CP965_01020, A0A4Q1AZG5)
  L-aspartate + O2 = iminosuccinate + H2O2 [RHEA:25876]

Not placed at a step:
Other members. Genes: CP965_05985 (A0A4Q1AZX1), CP965_05990 (A0A4Q1B480)

Pathway: NAD(+) biosynthesis (cofactor biosynthesis) in Halarcobacter mediterraneus.
